# Chromatin organisation > DNA methylation > RNA-directed DNA methylation (RdDM) pathway > RDR2-polymerase accessory protein (CLSY1/2)

Organism: Oryza alta
Source: MapMan bin assignment (PLAZA 5.0)

Genes assigned to this bin (1):
- GWHGAZTO093179

Identifier: 12.5.1.10
Parent bin: Chromatin organisation > DNA methylation > RNA-directed DNA methylation (RdDM) pathway
